# Lipid metabolism > glycerolipid biosynthesis > phosphatidylethanolamine

Organism: Brassica oleracea
Source: MapMan bin assignment (PLAZA 5.0)

Lipid metabolism > glycerolipid biosynthesis > phosphatidylethanolamine > CDP-ethanolamine pathway (14):
BolC7t43968H, BolC8t47982H, BolC9t55331H, BolC8t47765H, BolC2t11301H, BolC1t01144H, BolC3t14937H, BolC5t29882H, BolC4t22479H, BolC5t32392H, BolC7t44564H, BolC4t23972H, BolC4t28183H, BolC8t52186H

Lipid metabolism > glycerolipid biosynthesis > phosphatidylethanolamine > extramitochondrial phosphatidylserine decarboxylation pathway (4):
BolC1t02078H, BolC7t41195H, BolC9t54929H, BolC9t57753H

Lipid metabolism > glycerolipid biosynthesis > phosphatidylethanolamine > mitochondrial phosphatidylserine decarboxylation pathway (13):
BolC1t00074H, BolC1t00538H, BolC1t02533H, BolC2t06512H, BolC2t06533H, BolC3t13149H, BolC3t20076H, BolC3t20976H, BolC4t25537H, BolC6t38614H, BolC6t39679H, BolC8t49798H, BolC9t59241H

Lipid metabolism > glycerolipid biosynthesis > phosphatidylethanolamine > lyso-phosphatidylethanolamine acyltransferase (LPEAT) (4):
- BolC3t15366H
- BolC4t28675H
- BolC6t38129H
- BolC6t40372H

Identifier: 5.2.4
Parent bin: Lipid metabolism > glycerolipid biosynthesis
Child terms with annotated genes: Lipid metabolism > glycerolipid biosynthesis > phosphatidylethanolamine > CDP-ethanolamine pathway (14); Lipid metabolism > glycerolipid biosynthesis > phosphatidylethanolamine > extramitochondrial phosphatidylserine decarboxylation pathway (4); Lipid metabolism > glycerolipid biosynthesis > phosphatidylethanolamine > mitochondrial phosphatidylserine decarboxylation pathway (13); Lipid metabolism > glycerolipid biosynthesis > phosphatidylethanolamine > lyso-phosphatidylethanolamine acyltransferase (LPEAT) (4)
